A KEGG organism pathway
Organism: Protaetiibacter sp. SSC-01 (Prokaryotes > Bacteria > Actinomycetota > Protaetiibacter)
Genes are placed on KEGG's reference pathway by orthology. The organism may not use every step.
Only part of this genome's gene assignments is listed here.

Reactions:
- Decaprenol phosphate + UDP-N-acetyl-D-glucosamine => GlcNAc-pyrophosphoryldecaprenol. UDP-N-acetyl-D-glucosamine + Decaprenol phosphate <=> UMP + GlcNAc-pyrophosphoryldecaprenol (R12075, EC 2.7.8.35). Catalysed by UDP-GlcNAc:undecaprenyl-phosphate/decaprenyl-phosphate GlcNAc-1-phosphate transferase: H4J02_05830.

Name of this pathway: Arabinogalactan biosynthesis - Mycobacterium - Protaetiibacter sp. SSC-01
KEGG pathway proa00572
Class: Metabolism > Glycan biosynthesis and metabolism
